UMP biosynthesis via salvage pathway in Pseudoxanthomonas broegbernensis

Class: Pyrimidine metabolism. Proteins placed by automatic annotation (unreviewed entries).

Sub-pathway: UMP from uracil
Step 1 of 1: uracil phosphoribosyltransferase (EC 2.4.2.9). Genes: upp (B1992_01645, A0A7V8K8B9)
  UMP + diphosphate = 5-phospho-alpha-D-ribose 1-diphosphate + uracil [RHEA:13017]
